Organism: Asparagus officinalis
Source: MapMan bin assignment (PLAZA 5.0)

Genes assigned to this bin (2):
- evm.TU.AsparagusV1_07.525.V1.1
- evm.TU.AsparagusV1_05.1228.V1.1

MapMan bin: Chromatin organisation > nucleosome remodeling > SWI/SNF chromatin remodeling complexes > core modules > component ARP7
Identifier: 12.4.1.1.4
Parent bin: Chromatin organisation > nucleosome remodeling > SWI/SNF chromatin remodeling complexes > core modules
